Organism: Mus musculus (translated from human by orthology)
Modification: phosphorylation
Evidence: text mining, prediction, high-throughput screens or automatic expansion of pathway diagrams; not curated as such by hand; the effect may be indirect

Proteins and sites reported downstream:
1. Nos3: Ser1176 [REACH; PMID 33441910]

Upstream protein: Vash1
Protein name: Tubulinyl-Tyr carboxypeptidase 1